L-methionine biosynthesis via salvage pathway in Oxynema aestuarii AP17

Class: Amino-acid biosynthesis. Proteins placed by automatic annotation (unreviewed entries).

Sub-pathway: S-methyl-5-thio-alpha-D-ribose 1-phosphate from S-methyl-5'-thioadenosine (phosphorylase route)
Step 1 of 1: S-methyl-5'-thioadenosine phosphorylase (EC 2.4.2.28). Genes: mtnP (HCG48_02300, A0A6H1TSH5)
  S-methyl-5'-thioadenosine + phosphate = 5-(methylsulfanyl)-alpha-D-ribose 1-phosphate + adenine [RHEA:11852]

Sub-pathway: L-methionine from S-methyl-5-thio-alpha-D-ribose 1-phosphate
Step 1 of 6: S-methyl-5-thioribose-1-phosphate isomerase (EC 5.3.1.23). Genes: mtnA (HCG48_06920, A0A6H1TUS3)
  5-(methylsulfanyl)-alpha-D-ribose 1-phosphate = 5-(methylsulfanyl)-D-ribulose 1-phosphate [RHEA:19989]
